A KEGG organism pathway
Organism: Desmodus rotundus (common vampire bat) (Eukaryotes > Animals > Mammals > Chiroptera)
Derived from the reference map by orthology, which does not show that the pathway is active here.

[Interactions and regulation (reference wiring, genes placed by orthology)]
  L-Glutamate activates GRM1 and GRIA1/GRIA2/GRIA3.
  GRM1 activates 112300359 [GNAQ].
  112300359 [GNAQ] activates PLCB4 group (PLCB4, PLCB1, PLCB2, PLCB3).
  PLCB4 group activates Diacylglycerol and D-myo-Inositol 1,4,5-trisphosphate.
  D-myo-Inositol 1,4,5-trisphosphate activates ITPR1/ITPR2/ITPR3.
  Diacylglycerol activates PRKCA/PRKCB/PRKCG.
  PRKCA/PRKCB/PRKCG has lost its interaction with TRPC3.
  Calcium cation activates RYR1.
  ATXN2L/ATXN2/ATXN3 activates ITPR1/ITPR2/ITPR3.
  PDYN activates GRIN1 group (GRIN1, GRIN2A, GRIN2B, GRIN2C, GRIN2D, GRIN3A, GRIN3B).
  OMA1 activates OPA1.
  PRKCA/PRKCB/PRKCG inhibits TRPC3.
  SPTBN2 inhibits GRM1.
  ATXN3 indirectly inhibits the complex of PSMA6 group (PSMA6, PSMA2, PSMA4, PSMA7, PSMA8, PSMA5, PSMA1, PSMA3, PSMB6, PSMB7, PSMB3, PSMB2, PSMB5, PSMB1, PSMB4) + PSMC2 group (PSMC2, PSMC1, PSMC4, PSMC6, PSMC3, PSMC5, PSMD2, PSMD1, PSMD3, PSMD9, PSMD12, PSMD11, PSMD6, PSMD7, PSMD13, PSMD4, PSMD14, PSMD8, ADRM1, SEM1, 112321353 [PSMD13]).
  The complex of ERN1 + TRAF2 activates MAP3K5.
  MAP3K5 activates MAPK9/MAPK8/MAPK10.
  ATXN1L/ATXN1 inhibits KAT5.
  The complex of KAT5 + RORA has lost its interaction with ITPR1, ATP2A1/ATP2A3/ATP2A2, TRPC3, SLC1A6 and GRM1.
  AMBRA1 activates BECN1/BECN2 by phosphorylation.
  ATXN3 has lost its interaction with BECN1/BECN2.
  PUM2/PUM1 has lost its interaction with ATXN1L/ATXN1.
  MTOR inhibits ULK1/ULK2 by phosphorylation.
  PIK3C3 activates 1-Phosphatidyl-1D-myo-inositol 3-phosphate.
  1-Phosphatidyl-1D-myo-inositol 3-phosphate activates WIPI1/WIPI2.
  ATG2B/ATG2A binds WIPI1/WIPI2.
  TBPL1/TBP/TBPL2 has lost its interaction with XBP1 and MYOD1.
  TBPL1/TBP/TBPL2 inhibits RBPJL/RBPJ, SP1, GTF2B and NFYA.
  RELN activates VLDLR.
  VLDLR binds DAB1.
  DAB1 activates PIK3CD group (PIK3CD, PIK3CA, PIK3CB, PIK3R2, PIK3R3, PIK3R1).
  PIK3CD group activates AKT1/AKT3/AKT2.

[Genes]
  PIK3C3 (112322978): phosphatidylinositol 3-kinase catalytic subunit type 3 [K00914; EC 2.7.1.137]
  PIK3CD (112299448): phosphatidylinositol 4,5-bisphosphate 3-kinase catalytic subunit delta isoform [K00922; EC 2.7.1.153]
  PIK3CA (112307667): phosphatidylinositol 4,5-bisphosphate 3-kinase catalytic subunit alpha isoform [K00922; EC 2.7.1.153]
  PIK3CB (112310002): phosphatidylinositol 4,5-bisphosphate 3-kinase catalytic subunit beta isoform isoform X1 [K00922; EC 2.7.1.153]
  PIK3R2 (112305224): phosphatidylinositol 3-kinase regulatory subunit beta [K02649]
  PIK3R3 (112314466): phosphoinositide-3-kinase regulatory subunit alpha/beta/delta [K02649]
  PIK3R1 (112321016): phosphatidylinositol 3-kinase regulatory subunit alpha isoform X1 [K02649]
  PRKCA (112316515): protein kinase C alpha type [K02677; EC 2.7.11.13]
  PSMA1 (112303431): proteasome subunit alpha type-1 [K02725; EC 3.4.25.1]
  PSMA2 (112302715): proteasome subunit alpha type-2 [K02726; EC 3.4.25.1]
  PSMA3 (112311343): proteasome subunit alpha type-3 isoform X1 [K02727; EC 3.4.25.1]
  PSMA4 (112306047): proteasome subunit alpha type-4 [K02728; EC 3.4.25.1]
  PSMA5 (112314015): proteasome subunit alpha type-5 [K02729; EC 3.4.25.1]
  PSMA6 (112296520): LOW QUALITY PROTEIN: proteasome subunit alpha type-6 [K02730; EC 3.4.25.1]
  PSMA7 (112303886): proteasome subunit alpha type-7 [K02731; EC 3.4.25.1]
  PSMA8 (112322942): proteasome subunit alpha type-7-like [K02731; EC 3.4.25.1]
  PSMB1 (112297308): proteasome subunit beta type-1 [K02732; EC 3.4.25.1]
  PSMB2 (112299348): proteasome subunit beta type-2 [K02734; EC 3.4.25.1]
  PSMB3 (112316536): proteasome subunit beta type-3 [K02735; EC 3.4.25.1]
  PSMB4 (112314197): proteasome subunit beta type-4 [K02736; EC 3.4.25.1]
  PSMB5 (112301454): proteasome subunit beta type-5 [K02737; EC 3.4.25.1]
  PSMB6 (112308535): proteasome subunit beta type-6 [K02738; EC 3.4.25.1]
  PSMB7 (112306265): proteasome subunit beta type-7 [K02739; EC 3.4.25.1]
  PSMD2 (112307999): 26S proteasome non-ATPase regulatory subunit 2 [K03028]
  PSMD4 (112314086): 26S proteasome non-ATPase regulatory subunit 4 isoform X1 [K03029]
  PSMD14 (112322238): 26S proteasome non-ATPase regulatory subunit 14 [K03030]
  PSMD8 (112320217): 26S proteasome non-ATPase regulatory subunit 8 [K03031]
  PSMD1 (112307664): 26S proteasome non-ATPase regulatory subunit 1 [K03032]
  PSMD3 (112316357): 26S proteasome non-ATPase regulatory subunit 3 [K03033]
  PSMD12 (112316281): 26S proteasome non-ATPase regulatory subunit 12 [K03035]
  PSMD11 (112308494): 26S proteasome non-ATPase regulatory subunit 11 [K03036]
  PSMD6 (112301262): 26S proteasome non-ATPase regulatory subunit 6 [K03037]
  PSMD7 (112300781): 26S proteasome non-ATPase regulatory subunit 7 [K03038]
  PSMD13 (112317219): 26S proteasome non-ATPase regulatory subunit 13 [K03039]
  112321353: LOW QUALITY PROTEIN: 26S proteasome non-ATPase regulatory subunit 13-like [K03039]
  PSMC2 (112303293): LOW QUALITY PROTEIN: 26S proteasome regulatory subunit 7 [K03061]
  PSMC1 (112311308): 26S proteasome regulatory subunit 4 [K03062]
  PSMC4 (112320204): 26S proteasome regulatory subunit 6B [K03063]
  PSMC6 (112311346): 26S proteasome regulatory subunit 10B [K03064]
  PSMC3 (112303423): 26S proteasome regulatory subunit 6A isoform X1 [K03065]
  PSMC5 (112316274): 26S proteasome regulatory subunit 8 isoform X1 [K03066]
  TBPL1 (112297070): TATA box-binding protein-like protein 1 [K03120]
  TBP (112297176): TATA-box-binding protein isoform X1 [K03120]
  TBPL2 (112311996): TATA box-binding protein-like protein 2 [K03120]
  GTF2B (112309186): transcription initiation factor TFIIB [K03124]
  TRAF2 (112306448): TNF receptor-associated factor 2 [K03173; EC 2.3.2.27]
  CACNA1A (112301443): voltage-dependent P/Q-type calcium channel subunit alpha-1A [K04344]
  MAP3K5 (112297079): mitogen-activated protein kinase kinase kinase 5 [K04426; EC 2.7.11.25]
  MAPK9 (112296379): mitogen-activated protein kinase 9 isoform X1 [K04440; EC 2.7.11.24]
  MAPK8 (112305558): mitogen-activated protein kinase 8 isoform X1 [K04440; EC 2.7.11.24]
  MAPK10 (112317841): mitogen-activated protein kinase 10 isoform X1 [K04440; EC 2.7.11.24]
  AKT1 (112311458): RAC-alpha serine/threonine-protein kinase isoform X1 [K04456; EC 2.7.11.1]
  AKT3 (112318919): RAC-gamma serine/threonine-protein kinase [K04456; EC 2.7.11.1]
  AKT2 (112320130): RAC-beta serine/threonine-protein kinase [K04456; EC 2.7.11.1]
  GRM1 (112297397): metabotropic glutamate receptor 1 isoform X1 [K04603]
  112300359: guanine nucleotide-binding protein G(q) subunit alpha [K04634]
  SP1 (112318338): transcription factor Sp1 [K04684]
  KCNC3 (112310096): potassium voltage-gated channel Shaw-related subfamily C member 3 [K04889]
  KCND3 (112313741): potassium voltage-gated channel Shal-related subfamily D member 3 [K04893]
  ITPR1 (112309625): inositol 1,4,5-trisphosphate receptor type 1 [K04958]
  ITPR2 (112318382): LOW QUALITY PROTEIN: inositol 1,4,5-trisphosphate receptor type 2 [K04959]
  ITPR3 (112302101): inositol 1,4,5-trisphosphate receptor type 3 [K04960]
  RYR1 (112319987): LOW QUALITY PROTEIN: ryanodine receptor 1 [K04961]
  TRPC3 (112312407): transient receptor potential cation channel subfamily C member 3 [K04966]
  GRIA1 (112319547): glutamate receptor 1 isoform X1 [K05197]
  GRIA2 (112312372): glutamate receptor 2 isoform X1 [K05198]
  GRIA3 (112310477): glutamate receptor 3 isoform X1 [K05199]
  GRIN1 (112306277): glutamate receptor ionotropic, NMDA 1 isoform X1 [K05208]
  GRIN2A (112314932): glutamate receptor ionotropic, NMDA 2A isoform X1 [K05209]
  GRIN2B (112318404): glutamate receptor ionotropic, NMDA 2B [K05210]
  GRIN2C (112298903): LOW QUALITY PROTEIN: glutamate receptor ionotropic, NMDA 2C [K05211]
  GRIN2D (112310074): glutamate receptor ionotropic, NMDA 2D [K05212]
  GRIN3A (112304506): glutamate receptor ionotropic, NMDA 3A [K05213]
  GRIN3B (112312285): LOW QUALITY PROTEIN: glutamate receptor ionotropic, NMDA 3B [K05214]
  SLC1A6 (112305155): excitatory amino acid transporter 4 [K05617]
  ATP2A1 (112304763): sarcoplasmic/endoplasmic reticulum calcium ATPase 1 [K05853; EC 7.2.2.10]
  ATP2A3 (112308396): sarcoplasmic/endoplasmic reticulum calcium ATPase 3 isoform X1 [K05853; EC 7.2.2.10]
  ATP2A2 (112310624): sarcoplasmic/endoplasmic reticulum calcium ATPase 2 [K05853; EC 7.2.2.10]
  PLCB4 (112304122): 1-phosphatidylinositol 4,5-bisphosphate phosphodiesterase beta-4 isoform X1 [K05858; EC 3.1.4.11]
  PLCB1 (112304255): 1-phosphatidylinositol 4,5-bisphosphate phosphodiesterase beta-1 isoform X1 [K05858; EC 3.1.4.11]
  PLCB2 (112311437): 1-phosphatidylinositol 4,5-bisphosphate phosphodiesterase beta-2 isoform X1 [K05858; EC 3.1.4.11]
  PLCB3 (112317151): 1-phosphatidylinositol 4,5-bisphosphate phosphodiesterase beta-3 [K05858; EC 3.1.4.11]
  VDAC1 (112318103): voltage-dependent anion-selective channel protein 1 [K05862]
  112301943: ADP/ATP translocase 3-like [K05863]
  SLC25A4 (112306713): ADP/ATP translocase 1 [K05863]
  SLC25A5 (112310580): ADP/ATP translocase 2 [K05863]
  SLC25A31 (112312642): ADP/ATP translocase 4 [K05863]
  SLC25A6 (112313387): ADP/ATP translocase 3 [K05863]
  RBPJL (112304053): recombining binding protein suppressor of hairless-like protein isoform X1 [K06053]
  RBPJ (112316917): recombining binding protein suppressor of hairless isoform X1 [K06053]
  RELN (112301870): reelin isoform X1 [K06249; EC 3.4.21.-]
  ADRM1 (112303932): proteasomal ubiquitin receptor ADRM1 [K06691]
  PSMD9 (112310800): 26S proteasome non-ATPase regulatory subunit 9 [K06693]
  MTOR (112299108): serine/threonine-protein kinase mTOR isoform X1 [K07203; EC 2.7.11.1]
  NFYA (112302352): nuclear transcription factor Y subunit alpha [K08064]
  ULK2 (112308452): serine/threonine-protein kinase ULK2 isoform X1 [K08269; EC 2.7.11.1]
  ATG13 (112303238): autophagy-related protein 13 isoform X1 [K08331]
  PIK3R4 (112309598): phosphoinositide 3-kinase regulatory subunit 4 [K08333; EC 2.7.11.1]
  BECN1 (112298578): beclin-1 [K08334]
  BECN2 (112318767): beclin-2 [K08334]
  RORA (112311206): RAR-related orphan receptor alpha [K08532]
  CYCS (112306993): cytochrome c [K08738]
  112320658: cytochrome c [K08738]
  112322221: cytochrome c [K08738]
  ERN1 (112316288): serine/threonine-protein kinase/endoribonuclease IRE1 isoform X1 [K08852; EC 2.7.11.1, 3.1.26.-]
  AFG3L2 (112322683): AFG3-like protein 2 [K08956; EC 3.4.24.-]
  XBP1 (112310648): X box-binding protein 1 [K09027]
  MYOD1 (112303161): myogenic factor 3 [K09064]
  PPIF (112305493): peptidyl-prolyl cis-trans isomerase F, mitochondrial [K09565; EC 5.2.1.8]
  SEM1 (112305530): LOW QUALITY PROTEIN: 26S proteasome complex subunit SEM1 [K10881]
  KAT5 (112317174): histone acetyltransferase KAT5 isoform X1 [K11304; EC 2.3.1.48]
  ATXN3 (112311364): ataxin-3 isoform X1 [K11863; EC 3.4.22.-]
  NOP56 (112303853): nucleolar protein 56 [K14564]
  112303041: voltage-dependent anion channel protein 2 [K15040]
  VDAC2 (112305359): LOW QUALITY PROTEIN: voltage-dependent anion-selective channel protein 2 [K15040]
  VDAC3 (112321447): voltage-dependent anion-selective channel protein 3 [K15041]
  PDYN (112303582): proenkephalin-B [K15840]
  OPA1 (112300998): dynamin-like 120 kDa protein, mitochondrial isoform X1 [K17079; EC 3.6.5.5]
  RB1CC1 (112320833): RB1-inducible coiled-coil protein 1 isoform X1 [K17589]
  TWNK (112300384): twinkle protein, mitochondrial [K17680; EC 5.6.2.3]
  ATG14 (112311368): beclin 1-associated autophagy-related key regulator [K17889]
  ATG2B (112311845): autophagy-related protein 2 homolog B [K17906]
  ATG2A (112317076): autophagy-related protein 2 homolog A isoform X1 [K17906]
  WIPI1 (112316590): WD repeat domain phosphoinositide-interacting protein 1 [K17908]
  WIPI2 (112319592): WD repeat domain phosphoinositide-interacting protein 2 [K17908]
  PUM2 (112297738): pumilio RNA-binding family [K17943]
  PUM1 (112299293): pumilio RNA-binding family [K17943]
  AMBRA1 (112303248): activating molecule in BECN1-regulated autophagy protein 1 isoform X1 [K17985]
  ATXN10 (112322040): ataxin-10 [K19323]
  BEAN1 (112300627): protein BEAN1 [K19324]
  PRKCB (112304830): protein kinase C beta type [K19662; EC 2.7.11.13]
  PRKCG (112321262): protein kinase C gamma type [K19663; EC 2.7.11.13]
  ATG101 (112318619): autophagy-related protein 101 [K19730]
  VLDLR (112299822): very low-density lipoprotein receptor [K20053]
  DAB1 (112314576): disabled homolog 1 [K20054]
  CIC (112320095): capicua transcriptional repressor [K20225]
  MCU (112305450): calcium uniporter protein, mitochondrial [K20858]
  NRBF2 (112305448): nuclear receptor-binding factor 2 isoform X1 [K21246]
  ULK1 (112310681): serine/threonine-protein kinase ULK1 [K21357; EC 2.7.11.1]
  OMA1 (112314643): metalloendopeptidase OMA1, mitochondrial [K23010; EC 3.4.24.-]
  ATXN1L (112300774): ataxin-1 [K23616]
  ATXN1 (112309367): ataxin-1 [K23616]
  ATXN2L (112304764): ataxin-2 [K23625]
  ATXN2 (112310880): ataxin-2 [K23625]
  FGF14 (112321465): fibroblast growth factor 14 [K23920]
  SPTBN2 (112317150): spectrin beta chain, non-erythrocytic 2 [K23932]

This pathway is Spinocerebellar ataxia - Desmodus rotundus (common vampire bat).
KEGG pathway dro05017
Class: Human Diseases > Neurodegenerative disease
